# Pseudomonas phage SPM-1

Carbohydrate-active enzymes of this genome, by CAZy family (locus or protein name [GenBank protein]).
Taxonomy ID: 1453336
Lineage: Viruses; Duplodnaviria; Heunggongvirae; Uroviricota; Caudoviricetes; Caudoviricetes incertae sedis; Lindbergviridae; Pbunavirus; Pbunavirus F8
Glycoside Hydrolases (GH) in 2 proteins

GH19
  PPGF8SP_0020 [AHH02879.1]
GH23
  PPGF8SP_0012 [AHH02871.1]